# External stimuli response > temperature > cold response > ICE-CBF cold acclimation transcriptional cascade > transcription factor (ICE1/2)

Organism: Cardamine hirsuta
Source: MapMan bin assignment (PLAZA 5.0)

Genes assigned to this bin (2):
- CARHR013190
- CARHR147810

Identifier: 26.4.3.4.1
Parent bin: External stimuli response > temperature > cold response > ICE-CBF cold acclimation transcriptional cascade
